One subsystem of EMBL GEMs Spiroplasma poulsonii MSRO, a genome-scale metabolic model of Spiroplasma poulsonii MSRO: 44 reactions and 4 genes.
The model file names no subsystems; reactions are grouped by the subsystem or pathway that their identifiers have in BiGG, VMH, KEGG or MetaCyc, so a group may be only a fragment of its pathway.

1. 2-Acyl-sn-glycero-3-phosphatidate (n-C12:0) transporter via facilitated diffusion (periplasm)
   2-dodecanoyl-sn-glycerol 3-phosphate [periplasm] => 2-dodecanoyl-sn-glycerol 3-phosphate [cytosol]

2. 2-Acyl-sn-glycero-3-phosphatidate (n-C16:0) transporter via facilitated diffusion (periplasm)
   2-hexadecanoyl-sn-glycerol 3-phosphate [periplasm] => 2-hexadecanoyl-sn-glycerol 3-phosphate [cytosol]

3. 2-Acyl-sn-glycero-3-phosphatidate (n-C18:0) transporter via facilitated diffusion (periplasm)
   2-octadecanoyl-sn-glycerol 3-phosphate [periplasm] => 2-octadecanoyl-sn-glycerol 3-phosphate [cytosol]

4. 2-Acyl-sn-glycero-3-phosphoethanolamine (n-C12:0) transporter via facilitated diffusion (periplasm)
   2-Acyl-sn-glycero-3-phosphoethanolamine (n-C12:0) [periplasm] => 2-Acyl-sn-glycero-3-phosphoethanolamine (n-C12:0) [cytosol]

5. 2-Acyl-sn-glycero-3-phosphoethanolamine (n-C14:0) transporter via facilitated diffusion (periplasm)
   2-Acyl-sn-glycero-3-phosphoethanolamine (n-C14:0) [periplasm] => 2-Acyl-sn-glycero-3-phosphoethanolamine (n-C14:0) [cytosol]

6. 2-Acyl-sn-glycero-3-phosphoethanolamine (n-C14:1) transporter via facilitated diffusion (periplasm)
   2-Acyl-sn-glycero-3-phosphoethanolamine (n-C14:1) [periplasm] => 2-Acyl-sn-glycero-3-phosphoethanolamine (n-C14:1) [cytosol]

7. 2-Acyl-sn-glycero-3-phosphoethanolamine (n-C16:0) transporter via facilitated diffusion (periplasm)
   2-Acyl-sn-glycero-3-phosphoethanolamine (n-C16:0) [periplasm] => 2-Acyl-sn-glycero-3-phosphoethanolamine (n-C16:0) [cytosol]

8. 2-Acyl-sn-glycero-3-phosphoethanolamine (n-C16:1) transporter via facilitated diffusion (periplasm)
   2-Acyl-sn-glycero-3-phosphoethanolamine (n-C16:1) [periplasm] => 2-Acyl-sn-glycero-3-phosphoethanolamine (n-C16:1) [cytosol]

9. 2-Acyl-sn-glycero-3-phosphoethanolamine (n-C18:0) transporter via facilitated diffusion (periplasm)
   2-Acyl-sn-glycero-3-phosphoethanolamine (n-C18:0) [periplasm] => 2-Acyl-sn-glycero-3-phosphoethanolamine (n-C18:0) [cytosol]

10. 2-Acyl-sn-glycero-3-phosphoethanolamine (n-C18:1) transporter via facilitated diffusion (periplasm)
   2-Acyl-sn-glycero-3-phosphoethanolamine (n-C18:1) [periplasm] => 2-Acyl-sn-glycero-3-phosphoethanolamine (n-C18:1) [cytosol]

11. 2-Acyl-sn-glycero-3-phosphoglycerol (n-C14:1) transporter via facilitated diffusion (periplasm)
   2-Acyl-sn-glycero-3-phosphoglycerol (n-C14:1) [periplasm] => 2-Acyl-sn-glycero-3-phosphoglycerol (n-C14:1) [cytosol]

12. 2-Acyl-sn-glycero-3-phosphoglycerol (n-C18:1) transporter via facilitated diffusion (periplasm)
   2-Acyl-sn-glycero-3-phosphoglycerol (n-C18:1) [periplasm] => 2-Acyl-sn-glycero-3-phosphoglycerol (n-C18:1) [cytosol]

13. 4-hydroxybenzoaldehyde transport in via proton symport  (periplasm)
   H+ [periplasm] + 4-Hydroxybenzaldehyde [periplasm] => H+ [cytosol] + 4-Hydroxybenzaldehyde [cytosol]

14. N-acetylmuramate transport via PEP:Pyr PTS (periplasm)
   Phosphoenolpyruvate [cytosol] + N-Acetylmuramate [periplasm] => N-acetylmuramate 6-phosphate [cytosol] + Pyruvate [cytosol]

15. Aminoimidazole riboside facilitated transport periplasm
   Aminoimidazole-riboside [periplasm] <=> Aminoimidazole-riboside [cytosol]

16. Arginine/agmatine antiport (periplasm)
   Agmatine [cytosol] + L-Arginine [periplasm] <=> L-Arginine [cytosol] + Agmatine [periplasm]
   Genes: WP_040094238.1

17. Benzaldehyde transport in via proton symport (periplasm)
   H+ [periplasm] + Benzaldehyde [periplasm] => H+ [cytosol] + Benzaldehyde [cytosol]

18. Calcium transport via ABC system (periplasm), EC 3.6.3.8
   ATP [cytosol] + H2O [cytosol] + Calcium [periplasm] => ADP [cytosol] + Calcium [cytosol] + H+ [cytosol] + Phosphate [cytosol]
   Genes: WP_040093692.1

19. L-Cysteinylglycine (Cys-Gly) transport via ABC system (periplasm)
   ATP [cytosol] + H2O [cytosol] + Cys-Gly [periplasm] => ADP [cytosol] + Cys-Gly [cytosol] + H+ [cytosol] + Phosphate [cytosol]

20. Iron (III) transport via ABC system (GTP) (periplasm)
   GTP [cytosol] + H2O [cytosol] + Fe3+ [periplasm] => Fe3+ [cytosol] + GDP [cytosol] + H+ [cytosol] + Phosphate [cytosol]
   Genes: WP_040092859.1

21. Enterochelin transport2 via ABC system periplasm
   ATP [cytosol] + Enterochelin [cytosol] + H2O [cytosol] => ADP [cytosol] + H+ [cytosol] + Phosphate [cytosol] + Enterochelin [periplasm]
   Genes: WP_040093830.1

22. Glycerol transport via channel (periplasm)
   Glycerol [cytosol] <=> Glycerol [periplasm]
   Genes: none (spontaneous)

23. H2O transport via diffusion (periplasm)
   H2O [periplasm] <=> H2O [cytosol]
   Genes: none (spontaneous)

24. L-histidine transport via ABC system (periplasm), EC 3.6.3.21
   ATP [cytosol] + H2O [cytosol] + L-Histidine [periplasm] => ADP [cytosol] + H+ [cytosol] + L-Histidine [cytosol] + Phosphate [cytosol]

25. L-methionine transport via ABC system (periplasm)
   ATP [cytosol] + H2O [cytosol] + L-Methionine [periplasm] => ADP [cytosol] + H+ [cytosol] + L-Methionine [cytosol] + Phosphate [cytosol]

26. Phosphatidylethanolamine transport via ABC system (n-C12:0, periplasm)
   ATP [cytosol] + H2O [cytosol] + Phosphatidylethanolamine (didodecanoyl, n-C12:0) [cytosol] => ADP [cytosol] + H+ [cytosol] + Phosphate [cytosol] + Phosphatidylethanolamine (didodecanoyl, n-C12:0) [periplasm]
   Genes: WP_040093830.1

27. Phosphatidylethanolamine transport via ABC system (n-C14:0, periplasm)
   ATP [cytosol] + H2O [cytosol] + Phosphatidylethanolamine (ditetradecanoyl, n-C14:0) [cytosol] => ADP [cytosol] + H+ [cytosol] + Phosphate [cytosol] + Phosphatidylethanolamine (ditetradecanoyl, n-C14:0) [periplasm]
   Genes: WP_040093830.1

28. Phosphatidylethanolamine transport via ABC system (n-C14:1, periplasm)
   ATP [cytosol] + H2O [cytosol] + Phosphatidylethanolamine (ditetradec-7-enoyl, n-C14:1) [cytosol] => ADP [cytosol] + H+ [cytosol] + Phosphate [cytosol] + Phosphatidylethanolamine (ditetradec-7-enoyl, n-C14:1) [periplasm]
   Genes: WP_040093830.1

29. Phosphatidylethanolamine transport via ABC system (n-C16:0, periplasm)
   ATP [cytosol] + H2O [cytosol] + Phosphatidylethanolamine (dihexadecanoyl, n-C16:0) [cytosol] => ADP [cytosol] + H+ [cytosol] + Phosphate [cytosol] + Phosphatidylethanolamine (dihexadecanoyl, n-C16:0) [periplasm]
   Genes: WP_040093830.1

30. Phosphatidylethanolamine transport via ABC system (n-C16:1, periplasm)
   ATP [cytosol] + H2O [cytosol] + Phosphatidylethanolamine (dihexadec-9enoyl, n-C16:1) [cytosol] => ADP [cytosol] + H+ [cytosol] + Phosphate [cytosol] + Phosphatidylethanolamine (dihexadec-9enoyl, n-C16:1) [periplasm]
   Genes: WP_040093830.1

31. Phosphatidylethanolamine transport via ABC system (n-C18:0, periplasm)
   ATP [cytosol] + H2O [cytosol] + Phosphatidylethanolamine (dioctadecanoyl, n-C18:0) [cytosol] => ADP [cytosol] + H+ [cytosol] + Phosphate [cytosol] + Phosphatidylethanolamine (dioctadecanoyl, n-C18:0) [periplasm]
   Genes: WP_040093830.1

32. Phosphatidylethanolamine transport via ABC system (n-C18:1, periplasm)
   ATP [cytosol] + H2O [cytosol] + Phosphatidylethanolamine (dioctadec-11-enoyl, n-C18:1) [cytosol] => ADP [cytosol] + H+ [cytosol] + Phosphate [cytosol] + Phosphatidylethanolamine (dioctadec-11-enoyl, n-C18:1) [periplasm]
   Genes: WP_040093830.1

33. Phosphatidylglycerol transport via ABC system (n-C12:0, periplasm)
   ATP [cytosol] + H2O [cytosol] + Phosphatidylglycerol (didodecanoyl, n-C12:0) [cytosol] => ADP [cytosol] + H+ [cytosol] + Phosphate [cytosol] + Phosphatidylglycerol (didodecanoyl, n-C12:0) [periplasm]
   Genes: WP_040093830.1

34. Phosphatidylglycerol transport via ABC system (n-C14:0, periplasm)
   ATP [cytosol] + H2O [cytosol] + Phosphatidylglycerol (ditetradecanoyl, n-C14:0) [cytosol] => ADP [cytosol] + H+ [cytosol] + Phosphate [cytosol] + Phosphatidylglycerol (ditetradecanoyl, n-C14:0) [periplasm]
   Genes: WP_040093830.1

35. Phosphatidylglycerol transport via ABC system (n-C14:1, periplasm)
   ATP [cytosol] + H2O [cytosol] + Phosphatidylglycerol (ditetradec-7-enoyl, n-C14:1) [cytosol] => ADP [cytosol] + H+ [cytosol] + Phosphate [cytosol] + Phosphatidylglycerol (ditetradec-7-enoyl, n-C14:1) [periplasm]
   Genes: WP_040093830.1

36. Phosphatidylglycerol transport via ABC system (n-C16:0, periplasm)
   ATP [cytosol] + H2O [cytosol] + Phosphatidylglycerol (dihexadecanoyl, n-C16:0) [cytosol] => ADP [cytosol] + H+ [cytosol] + Phosphate [cytosol] + Phosphatidylglycerol (dihexadecanoyl, n-C16:0) [periplasm]
   Genes: WP_040093830.1

37. Phosphatidylglycerol transport via ABC system (n-C16:1, periplasm)
   ATP [cytosol] + H2O [cytosol] + Phosphatidylglycerol (dihexadec-9-enoyl, n-C16:1) [cytosol] => ADP [cytosol] + H+ [cytosol] + Phosphate [cytosol] + Phosphatidylglycerol (dihexadec-9-enoyl, n-C16:1) [periplasm]
   Genes: WP_040093830.1

38. Phosphatidylglycerol transport via ABC system (n-C18:0, periplasm)
   ATP [cytosol] + H2O [cytosol] + Phosphatidylglycerol (dioctadecanoyl, n-C18:0) [cytosol] => ADP [cytosol] + H+ [cytosol] + Phosphate [cytosol] + Phosphatidylglycerol (dioctadecanoyl, n-C18:0) [periplasm]
   Genes: WP_040093830.1

39. Phosphatidylglycerol transport via ABC system (n-C18:1, periplasm)
   ATP [cytosol] + H2O [cytosol] + Phosphatidylglycerol (dioctadec-11-enoyl, n-C18:1) [cytosol] => ADP [cytosol] + H+ [cytosol] + Phosphate [cytosol] + Phosphatidylglycerol (dioctadec-11-enoyl, n-C18:1) [periplasm]
   Genes: WP_040093830.1

40. Phosphatidylglycerophosphate transport via ABC system (n-C14:0, periplasm)
   ATP [cytosol] + H2O [cytosol] + Phosphatidylglycerophosphate (ditetradecanoyl, n-C14:0) [cytosol] => ADP [cytosol] + H+ [cytosol] + Phosphate [cytosol] + Phosphatidylglycerophosphate (ditetradecanoyl, n-C14:0) [periplasm]
   Genes: WP_040093830.1

41. Salmochelin S4 transport via ABC system periplasm
   ATP [cytosol] + H2O [cytosol] + Salmochelin-S4 [cytosol] => ADP [cytosol] + H+ [cytosol] + Phosphate [cytosol] + Salmochelin-S4 [periplasm]
   Genes: WP_040093830.1

42. UHBZ1t LPAREN pp RPAREN
   H+ [periplasm] + 4-Hydroxybenzoate [periplasm] <=> 4-Hydroxybenzoate [cytosol] + H+ [cytosol]

43. Citrate transport out via proton antiport (periplasm)
   Citrate [cytosol] + H+ [periplasm] => H+ [cytosol] + Citrate [periplasm]

44. Citrate transport periplasm
   Citrate [periplasm] => Citrate [cytosol]

Subsystem: Transport, Inner Membrane